EMBL GEMs Elizabethkingia anophelis NUHP1: Methylglyoxal Metabolism
Organism: Elizabethkingia anophelis NUHP1
4 reactions and 6 genes.
The model file names no subsystems; reactions are grouped by the subsystem or pathway that their identifiers have in BiGG, VMH, KEGG or MetaCyc, so a group may be only a fragment of its pathway.

reaction | equation | compartment | EC | gene rule | PMID
MGSA: Methylglyoxal synthase | Dihydroxyacetone phosphate → Methylglyoxal + Phosphate | cytosol | 4.2.3.3 | WP_021347737.1 or WP_024564184.1 (can also be spontaneous) | -
ALR2: Aldose reductase (methylglyoxal) | H+ + Methylglyoxal + Nicotinamide adenine dinucleotide phosphate - reduced → Acetol + Nicotinamide adenine dinucleotide phosphate | cytosol | 1.1.1.- | WP_024565716.1 | -
LGTHL: Lactoylglutathione lyase | Reduced glutathione + Methylglyoxal → (R)-S-Lactoylglutathione | cytosol | 4.4.1.5 | WP_021348270.1 | -
GLYOX: Hydroxyacylglutathione hydrolase | H2O + (R)-S-Lactoylglutathione → Reduced glutathione + H+ + D-Lactate | cytosol | 3.1.2.6 | WP_021348378.1 or WP_038630259.1 | -

Genes: WP_024565716.1, WP_021348378.1, WP_038630259.1, WP_021348270.1, WP_021347737.1, WP_024564184.1